# Glyma.02G067600 targets (part 2 of 2)

Organism: Glycine max
Source: PlantRegMap
Method: promoter motif matches that lie in conserved elements or pass the FunTFBS conservation filter

Targets with a motif in a conserved element, continued:
Glyma.06G000900, Glyma.06G001000, Glyma.06G001300, Glyma.06G002800, Glyma.06G003800, Glyma.06G005300, Glyma.06G007900, Glyma.06G017400, Glyma.06G017500, Glyma.06G020100, Glyma.06G021100, Glyma.06G028300, Glyma.06G030900, Glyma.06G031400, Glyma.06G034300, Glyma.06G036100, Glyma.06G039300, Glyma.06G040600, Glyma.06G040800, Glyma.06G043000, Glyma.06G044100, Glyma.06G051200, Glyma.06G052100, Glyma.06G054200, Glyma.06G055000,
Glyma.06G055600, Glyma.06G057600, Glyma.06G058700, Glyma.06G060300, Glyma.06G060400, Glyma.06G062400, Glyma.06G068200, Glyma.06G069500, Glyma.06G074000, Glyma.06G074800, Glyma.06G083500, Glyma.06G093700, Glyma.06G094800, Glyma.06G098700, Glyma.06G099100, Glyma.06G104200, Glyma.06G106500, Glyma.06G109500, Glyma.06G111100, Glyma.06G113400, Glyma.06G113600, Glyma.06G116700, Glyma.06G116800, Glyma.06G118200, Glyma.06G126000,
Glyma.06G127200, Glyma.06G127500, Glyma.06G127600, Glyma.06G136200, Glyma.06G136800, Glyma.06G139000, Glyma.06G140800, Glyma.06G144300, Glyma.06G148400, Glyma.06G149900, Glyma.06G150800, Glyma.06G150900, Glyma.06G153200, Glyma.06G156000, Glyma.06G165500, Glyma.06G165800, Glyma.06G175500, Glyma.06G177800, Glyma.06G178000, Glyma.06G189000, Glyma.06G193200, Glyma.06G194900, Glyma.06G196300, Glyma.06G198200, Glyma.06G206800,
Glyma.06G207400, Glyma.06G213600, Glyma.06G217700, Glyma.06G230200, Glyma.06G234200, Glyma.06G234400, Glyma.06G243500, Glyma.06G245300, Glyma.06G248100, Glyma.06G249900, Glyma.06G252700, Glyma.06G257800, Glyma.06G263200, Glyma.06G263800, Glyma.06G264500, Glyma.06G265000, Glyma.06G269100, Glyma.06G269700, Glyma.06G275200, Glyma.06G275600, Glyma.06G283200, Glyma.06G286400, Glyma.06G289800, Glyma.06G290000, Glyma.06G291500,
Glyma.06G291600, Glyma.06G304400, Glyma.06G309300, Glyma.06G314200, Glyma.06G314700, Glyma.06G315100, Glyma.06G317500, Glyma.06G318000, Glyma.06G324100, Glyma.06G324200, Glyma.07G001700, Glyma.07G005000, Glyma.07G005200, Glyma.07G009500, Glyma.07G010300, Glyma.07G011100, Glyma.07G017500, Glyma.07G020300, Glyma.07G029200, Glyma.07G041100, Glyma.07G043200, Glyma.07G054500, Glyma.07G058100, Glyma.07G066400, Glyma.07G069800,
Glyma.07G070000, Glyma.07G070700, Glyma.07G071300, Glyma.07G074800, Glyma.07G077100, Glyma.07G080300, Glyma.07G081200, Glyma.07G082200, Glyma.07G087000, Glyma.07G089000, Glyma.07G091000, Glyma.07G091300, Glyma.07G092500, Glyma.07G093100, Glyma.07G099100, Glyma.07G120200, Glyma.07G120800, Glyma.07G124700, Glyma.07G127400, Glyma.07G128100, Glyma.07G128400, Glyma.07G133800, Glyma.07G141600, Glyma.07G144900, Glyma.07G147400,
Glyma.07G151000, Glyma.07G161700, Glyma.07G167700, Glyma.07G168300, Glyma.07G169200, Glyma.07G170700, Glyma.07G173200, Glyma.07G177200, Glyma.07G191900, Glyma.07G195000, Glyma.07G202500, Glyma.07G203600, Glyma.07G204400, Glyma.07G204500, Glyma.07G205800, Glyma.07G207600, Glyma.07G210800, Glyma.07G212100, Glyma.07G215300, Glyma.07G217100, Glyma.07G221700, Glyma.07G222400, Glyma.07G222500, Glyma.07G234900, Glyma.07G242600,
Glyma.07G244400, Glyma.07G264000, Glyma.07G272900, Glyma.08G002900, Glyma.08G009400, Glyma.08G009900, Glyma.08G014500, Glyma.08G014800, Glyma.08G016900, Glyma.08G018600, Glyma.08G027400, Glyma.08G034000, Glyma.08G034900, Glyma.08G035700, Glyma.08G040800, Glyma.08G044600, Glyma.08G045600, Glyma.08G047700, Glyma.08G049300, Glyma.08G051000, Glyma.08G052000, Glyma.08G054400, Glyma.08G054500, Glyma.08G056700, Glyma.08G059400,
Glyma.08G064700, Glyma.08G072900, Glyma.08G075000, Glyma.08G084300, Glyma.08G087300, Glyma.08G099900, Glyma.08G103200, Glyma.08G107100, Glyma.08G107900, Glyma.08G113200, Glyma.08G122500, Glyma.08G124100, Glyma.08G130200, Glyma.08G131800, Glyma.08G135300, Glyma.08G136000, Glyma.08G136100, Glyma.08G136900, Glyma.08G139000, Glyma.08G139400, Glyma.08G141700, Glyma.08G141800, Glyma.08G151900, Glyma.08G156600, Glyma.08G164800,
Glyma.08G165900, Glyma.08G168300, Glyma.08G168800, Glyma.08G172500, Glyma.08G186800, Glyma.08G187400, Glyma.08G188500, Glyma.08G192600, Glyma.08G202100, Glyma.08G206700, Glyma.08G218900, Glyma.08G220500, Glyma.08G222900, Glyma.08G226900, Glyma.08G227600, Glyma.08G234200, Glyma.08G238300, Glyma.08G239500, Glyma.08G240200, Glyma.08G240900, Glyma.08G242700, Glyma.08G244400, Glyma.08G246400, Glyma.08G252600, Glyma.08G259100,
Glyma.08G259500, Glyma.08G263800, Glyma.08G264400, Glyma.08G267000, Glyma.08G270800, Glyma.08G271400, Glyma.08G276500, Glyma.08G278100, Glyma.08G283900, Glyma.08G287800, Glyma.08G289300, Glyma.08G290800, Glyma.08G294800, Glyma.08G298800, Glyma.08G299200, Glyma.08G309500, Glyma.08G317400, Glyma.08G319600, Glyma.08G322200, Glyma.08G333700, Glyma.08G333800, Glyma.08G334300, Glyma.08G335900, Glyma.08G344900, Glyma.08G347600,
Glyma.08G354400, Glyma.08G366600, Glyma.08G366800, Glyma.09G005500, Glyma.09G006300, Glyma.09G006600, Glyma.09G007300, Glyma.09G009500, Glyma.09G011300, Glyma.09G014800, Glyma.09G016600, Glyma.09G020800, Glyma.09G024800, Glyma.09G030300, Glyma.09G031800, Glyma.09G034400, Glyma.09G041000, Glyma.09G044200, Glyma.09G045800, Glyma.09G046300, Glyma.09G049600, Glyma.09G052000, Glyma.09G052500, Glyma.09G052800, Glyma.09G065000,
Glyma.09G067000, Glyma.09G073000, Glyma.09G080900, Glyma.09G108600, Glyma.09G108900, Glyma.09G109200, Glyma.09G110100, Glyma.09G110800, Glyma.09G112300, Glyma.09G113700, Glyma.09G114000, Glyma.09G127100, Glyma.09G129000, Glyma.09G133600, Glyma.09G135400, Glyma.09G137100, Glyma.09G138100, Glyma.09G139500, Glyma.09G142300, Glyma.09G143100, Glyma.09G145500, Glyma.09G149500, Glyma.09G154100, Glyma.09G154600, Glyma.09G158200,
Glyma.09G160100, Glyma.09G164000, Glyma.09G165800, Glyma.09G165900, Glyma.09G166900, Glyma.09G172500, Glyma.09G183700, Glyma.09G184500, Glyma.09G185200, Glyma.09G185300, Glyma.09G189200, Glyma.09G194600, Glyma.09G195800, Glyma.09G199800, Glyma.09G200000, Glyma.09G200500, Glyma.09G210500, Glyma.09G211400, Glyma.09G212100, Glyma.09G215100, Glyma.09G223800, Glyma.09G225500, Glyma.09G231400, Glyma.09G234400, Glyma.09G242700,
Glyma.09G246500, Glyma.09G271200, Glyma.09G271600, Glyma.09G272600, Glyma.09G274300, Glyma.09G278300, Glyma.09G282900, Glyma.09G283000, Glyma.09G283500, Glyma.09G286200, Glyma.10G003400, Glyma.10G009200, Glyma.10G011800, Glyma.10G013300, Glyma.10G013700, Glyma.10G014100, Glyma.10G014200, Glyma.10G015400, Glyma.10G018300, Glyma.10G022900, Glyma.10G027000, Glyma.10G030400, Glyma.10G032700, Glyma.10G035500, Glyma.10G037300,
Glyma.10G039400, Glyma.10G041500, Glyma.10G043900, Glyma.10G044200, Glyma.10G044700, Glyma.10G046300, Glyma.10G048900, Glyma.10G055200, Glyma.10G055400, Glyma.10G060200, Glyma.10G069300, Glyma.10G073300, Glyma.10G075200, Glyma.10G081900, Glyma.10G093900, Glyma.10G095400, Glyma.10G100800, Glyma.10G109000, Glyma.10G110800, Glyma.10G110900, Glyma.10G111200, Glyma.10G111800, Glyma.10G112600, Glyma.10G117900, Glyma.10G125300,
Glyma.10G128200, Glyma.10G130100, Glyma.10G136100, Glyma.10G143900, Glyma.10G144400, Glyma.10G156400, Glyma.10G159900, Glyma.10G160000, Glyma.10G168700, Glyma.10G174900, Glyma.10G177200, Glyma.10G180200, Glyma.10G187000, Glyma.10G188000, Glyma.10G189900, Glyma.10G196500, Glyma.10G207000, Glyma.10G213800, Glyma.10G220700, Glyma.10G228500, Glyma.10G229800, Glyma.10G230800, Glyma.10G235100, Glyma.10G248000, Glyma.10G248100,
Glyma.10G257800, Glyma.10G260700, Glyma.10G261400, Glyma.10G261500, Glyma.10G261600, Glyma.10G270300, Glyma.10G272700, Glyma.10G274600, Glyma.10G275200, Glyma.10G279000, Glyma.10G283500, Glyma.10G285300, Glyma.10G285700, Glyma.10G288100, Glyma.10G288900, Glyma.10G295700, Glyma.10G295900, Glyma.11G000400, Glyma.11G001700, Glyma.11G003300, Glyma.11G007300, Glyma.11G007800, Glyma.11G011000, Glyma.11G012200, Glyma.11G019500,
Glyma.11G028900, Glyma.11G031700, Glyma.11G032200, Glyma.11G034700, Glyma.11G034800, Glyma.11G043300, Glyma.11G051300, Glyma.11G058500, Glyma.11G060900, Glyma.11G063600, Glyma.11G064500, Glyma.11G066900, Glyma.11G068300, Glyma.11G073300, Glyma.11G073900, Glyma.11G074800, Glyma.11G075500, Glyma.11G079700, Glyma.11G085700, Glyma.11G086300, Glyma.11G086400, Glyma.11G086900, Glyma.11G088800, Glyma.11G089500, Glyma.11G094800,
Glyma.11G095100, Glyma.11G097300, Glyma.11G104100, Glyma.11G105600, Glyma.11G106900, Glyma.11G109200, Glyma.11G109900, Glyma.11G111800, Glyma.11G115400, Glyma.11G123000, Glyma.11G126400, Glyma.11G130900, Glyma.11G133200, Glyma.11G133500, Glyma.11G136400, Glyma.11G137400, Glyma.11G139500, Glyma.11G140300, Glyma.11G140700, Glyma.11G142600, Glyma.11G145600, Glyma.11G153200, Glyma.11G154000, Glyma.11G158800, Glyma.11G159000,
Glyma.11G162300, Glyma.11G163700, Glyma.11G164300, Glyma.11G164400, Glyma.11G165000, Glyma.11G165100, Glyma.11G170300, Glyma.11G171400, Glyma.11G175200, Glyma.11G177400, Glyma.11G188100, Glyma.11G200100, Glyma.11G203700, Glyma.11G210800, Glyma.11G211300, Glyma.11G217700, Glyma.11G225100, Glyma.11G228200, Glyma.11G229700, Glyma.11G231300, Glyma.11G231600, Glyma.11G237700, Glyma.11G244500, Glyma.11G247100, Glyma.11G250000,
Glyma.11G251300, Glyma.11G253100, Glyma.11G255100, Glyma.12G000500, Glyma.12G001600, Glyma.12G007800, Glyma.12G008700, Glyma.12G010300, Glyma.12G011100, Glyma.12G016800, Glyma.12G018800, Glyma.12G023300, Glyma.12G025000, Glyma.12G025100, Glyma.12G025200, Glyma.12G036100, Glyma.12G036700, Glyma.12G038000, Glyma.12G038600, Glyma.12G039200, Glyma.12G047800, Glyma.12G049400, Glyma.12G051800, Glyma.12G054900, Glyma.12G057700,
Glyma.12G058600, Glyma.12G063100, Glyma.12G072800, Glyma.12G075200, Glyma.12G076900, Glyma.12G078300, Glyma.12G087900, Glyma.12G088000, Glyma.12G089400, Glyma.12G091700, Glyma.12G092000, Glyma.12G094600, Glyma.12G096600, Glyma.12G103900, Glyma.12G112700, Glyma.12G114500, Glyma.12G117300, Glyma.12G122700, Glyma.12G122900, Glyma.12G123900, Glyma.12G126900, Glyma.12G129700, Glyma.12G129800, Glyma.12G133100, Glyma.12G133500,
Glyma.12G135700, Glyma.12G139200, Glyma.12G139700, Glyma.12G151300, Glyma.12G155200, Glyma.12G155600, Glyma.12G156500, Glyma.12G179100, Glyma.12G184600, Glyma.12G203600, Glyma.12G205800, Glyma.12G206300, Glyma.12G206400, Glyma.12G209100, Glyma.12G210000, Glyma.12G213400, Glyma.12G214800, Glyma.12G216300, Glyma.12G218100, Glyma.12G219800, Glyma.12G220100, Glyma.12G221400, Glyma.12G225400, Glyma.12G238600, Glyma.12G240400,
Glyma.13G003800, Glyma.13G011200, Glyma.13G011300, Glyma.13G011400, Glyma.13G011500, Glyma.13G011600, Glyma.13G011700, Glyma.13G012000, Glyma.13G012100, Glyma.13G012200, Glyma.13G012900, Glyma.13G013200, Glyma.13G013300, Glyma.13G013400, Glyma.13G013500, Glyma.13G013700, Glyma.13G014000, Glyma.13G014300, Glyma.13G014800, Glyma.13G014900, Glyma.13G015100, Glyma.13G015200, Glyma.13G015300, Glyma.13G015400, Glyma.13G015600,
Glyma.13G015800, Glyma.13G015900, Glyma.13G016000, Glyma.13G016100, Glyma.13G016200, Glyma.13G016300, Glyma.13G016500, Glyma.13G016600, Glyma.13G016800, Glyma.13G016900, Glyma.13G017000, Glyma.13G017100, Glyma.13G017200, Glyma.13G017300, Glyma.13G017400, Glyma.13G017500, Glyma.13G017600, Glyma.13G017700, Glyma.13G017800, Glyma.13G017900, Glyma.13G018000, Glyma.13G018200, Glyma.13G018300, Glyma.13G018400, Glyma.13G018500,
Glyma.13G018600, Glyma.13G018800, Glyma.13G018900, Glyma.13G019000, Glyma.13G019100, Glyma.13G019200, Glyma.13G019300, Glyma.13G019400, Glyma.13G019500, Glyma.13G019600, Glyma.13G019700, Glyma.13G019800, Glyma.13G020000, Glyma.13G020200, Glyma.13G020300, Glyma.13G020500, Glyma.13G020600, Glyma.13G020700, Glyma.13G020800, Glyma.13G020900, Glyma.13G021000, Glyma.13G021100, Glyma.13G021300, Glyma.13G021400, Glyma.13G021800,
Glyma.13G021900, Glyma.13G022200, Glyma.13G022300, Glyma.13G022400, Glyma.13G022600, Glyma.13G022700, Glyma.13G022800, Glyma.13G022900, Glyma.13G023000, Glyma.13G023100, Glyma.13G023200, Glyma.13G023400, Glyma.13G023500, Glyma.13G024100, Glyma.13G024200, Glyma.13G036600, Glyma.13G049600, Glyma.13G050300, Glyma.13G053300, Glyma.13G055200, Glyma.13G060800, Glyma.13G065100, Glyma.13G070500, Glyma.13G070600, Glyma.13G078300,
Glyma.13G082100, Glyma.13G084900, Glyma.13G087700, Glyma.13G088900, Glyma.13G091900, Glyma.13G094400, Glyma.13G095700, Glyma.13G097200, Glyma.13G099200, Glyma.13G100100, Glyma.13G101900, Glyma.13G102000, Glyma.13G103100, Glyma.13G111700, Glyma.13G113300, Glyma.13G117300, Glyma.13G118200, Glyma.13G118300, Glyma.13G118600, Glyma.13G123700, Glyma.13G125800, Glyma.13G131300, Glyma.13G133800, Glyma.13G134800, Glyma.13G142300,
Glyma.13G146800, Glyma.13G147300, Glyma.13G150400, Glyma.13G160800, Glyma.13G174500, Glyma.13G175800, Glyma.13G196300, Glyma.13G204200, Glyma.13G204300, Glyma.13G206100, Glyma.13G210400, Glyma.13G210900, Glyma.13G211000, Glyma.13G216000, Glyma.13G217000, Glyma.13G217600, Glyma.13G217700, Glyma.13G217800, Glyma.13G221300, Glyma.13G223700, Glyma.13G227500, Glyma.13G228100, Glyma.13G232600, Glyma.13G232900, Glyma.13G236600,
Glyma.13G239200, Glyma.13G241700, Glyma.13G245900, Glyma.13G254400, Glyma.13G258300, Glyma.13G258400, Glyma.13G258700, Glyma.13G264800, Glyma.13G270900, Glyma.13G271300, Glyma.13G272600, Glyma.13G277700, Glyma.13G279100, Glyma.13G280000, Glyma.13G283300, Glyma.13G288300, Glyma.13G292200, Glyma.13G293300, Glyma.13G296800, Glyma.13G298100, Glyma.13G301800, Glyma.13G308100, Glyma.13G309700, Glyma.13G309900, Glyma.13G311900,
Glyma.13G334400, Glyma.13G334900, Glyma.13G335500, Glyma.13G343100, Glyma.13G352100, Glyma.13G355800, Glyma.13G358500, Glyma.13G361100, Glyma.13G367400, Glyma.13G368800, Glyma.13G371300, Glyma.14G001800, Glyma.14G003300, Glyma.14G007500, Glyma.14G008800, Glyma.14G009200, Glyma.14G009500, Glyma.14G011100, Glyma.14G013400, Glyma.14G016900, Glyma.14G025600, Glyma.14G029300, Glyma.14G035000, Glyma.14G045400, Glyma.14G058500,
Glyma.14G061600, Glyma.14G066000, Glyma.14G066400, Glyma.14G067700, Glyma.14G068300, Glyma.14G069700, Glyma.14G070900, Glyma.14G077200, Glyma.14G084000, Glyma.14G084100, Glyma.14G086000, Glyma.14G088200, Glyma.14G090700, Glyma.14G096200, Glyma.14G096400, Glyma.14G099100, Glyma.14G100500, Glyma.14G104800, Glyma.14G106500, Glyma.14G106900, Glyma.14G116200, Glyma.14G118500, Glyma.14G123000, Glyma.14G124500, Glyma.14G128500,
Glyma.14G129100, Glyma.14G137600, Glyma.14G143100, Glyma.14G143600, Glyma.14G144500, Glyma.14G156400, Glyma.14G163500, Glyma.14G163600, Glyma.14G164200, Glyma.14G166500, Glyma.14G170300, Glyma.14G172300, Glyma.14G177400, Glyma.14G178800, Glyma.14G180100, Glyma.14G197400, Glyma.14G210800, Glyma.14G216200, Glyma.14G216400, Glyma.14G219100, Glyma.14G222100, Glyma.14G223800, Glyma.14G223900, Glyma.15G001100, Glyma.15G005500,
Glyma.15G005900, Glyma.15G006700, Glyma.15G009700, Glyma.15G014800, Glyma.15G017900, Glyma.15G018700, Glyma.15G022500, Glyma.15G029800, Glyma.15G034200, Glyma.15G041800, Glyma.15G043000, Glyma.15G047400, Glyma.15G051000, Glyma.15G051100, Glyma.15G056500, Glyma.15G057700, Glyma.15G059300, Glyma.15G064600, Glyma.15G066900, Glyma.15G067900, Glyma.15G071700, Glyma.15G071800, Glyma.15G072600, Glyma.15G078100, Glyma.15G078600,
Glyma.15G080100, Glyma.15G081200, Glyma.15G082200, Glyma.15G087000, Glyma.15G094900, Glyma.15G095200, Glyma.15G095700, Glyma.15G101100, Glyma.15G101200, Glyma.15G102800, Glyma.15G103600, Glyma.15G107700, Glyma.15G111000, Glyma.15G115800, Glyma.15G120100, Glyma.15G127200, Glyma.15G129300, Glyma.15G130700, Glyma.15G132500, Glyma.15G136000, Glyma.15G136400, Glyma.15G139100, Glyma.15G144500, Glyma.15G145500, Glyma.15G148900,
Glyma.15G150800, Glyma.15G156400, Glyma.15G156900, Glyma.15G158100, Glyma.15G163800, Glyma.15G167700, Glyma.15G170300, Glyma.15G177800, Glyma.15G178700, Glyma.15G179300, Glyma.15G180700, Glyma.15G180800, Glyma.15G188000, Glyma.15G189000, Glyma.15G190500, Glyma.15G201900, Glyma.15G208000, Glyma.15G225600, Glyma.15G225900, Glyma.15G226200, Glyma.15G227200, Glyma.15G244700, Glyma.15G245200, Glyma.15G245500, Glyma.15G246400,
Glyma.15G249800, Glyma.15G258300, Glyma.15G260400, Glyma.15G261300, Glyma.15G266600, Glyma.15G268200, Glyma.15G271300, Glyma.15G272900, Glyma.16G000100, Glyma.16G001000, Glyma.16G003400, Glyma.16G008100, Glyma.16G009200, Glyma.16G013300, Glyma.16G014100, Glyma.16G017400, Glyma.16G022800, Glyma.16G023300, Glyma.16G025000, Glyma.16G035100, Glyma.16G041400, Glyma.16G041800, Glyma.16G051600, Glyma.16G052500, Glyma.16G052600,
Glyma.16G062300, Glyma.16G073100, Glyma.16G075600, Glyma.16G086300, Glyma.16G086400, Glyma.16G089400, Glyma.16G090500, Glyma.16G091400, Glyma.16G091900, Glyma.16G093800, Glyma.16G097100, Glyma.16G099700, Glyma.16G119300, Glyma.16G120200, Glyma.16G128600, Glyma.16G131900, Glyma.16G132400, Glyma.16G134600, Glyma.16G139600, Glyma.16G144700, Glyma.16G145700, Glyma.16G150800, Glyma.16G152900, Glyma.16G160400, Glyma.16G162200,
Glyma.16G169800, Glyma.16G173500, Glyma.16G189800, Glyma.16G201500, Glyma.16G203900, Glyma.16G204700, Glyma.16G208000, Glyma.16G208700, Glyma.16G210700, Glyma.16G214400, Glyma.16G215800, Glyma.16G216700, Glyma.17G000900, Glyma.17G001000, Glyma.17G002400, Glyma.17G004700, Glyma.17G009500, Glyma.17G010100, Glyma.17G012800, Glyma.17G020700, Glyma.17G029500, Glyma.17G037400, Glyma.17G042600, Glyma.17G046500, Glyma.17G048000,
Glyma.17G055800, Glyma.17G057100, Glyma.17G057300, Glyma.17G058300, Glyma.17G059800, Glyma.17G063600, Glyma.17G067600, Glyma.17G072300, Glyma.17G074200, Glyma.17G077600, Glyma.17G078100, Glyma.17G078400, Glyma.17G080300, Glyma.17G083700, Glyma.17G084000, Glyma.17G090900, Glyma.17G091300, Glyma.17G094200, Glyma.17G101600, Glyma.17G105200, Glyma.17G106000, Glyma.17G107400, Glyma.17G109500, Glyma.17G113600, Glyma.17G124800,
Glyma.17G125500, Glyma.17G130300, Glyma.17G133400, Glyma.17G134500, Glyma.17G136800, Glyma.17G141800, Glyma.17G142900, Glyma.17G149200, Glyma.17G153100, Glyma.17G153300, Glyma.17G155500, Glyma.17G158100, Glyma.17G158900, Glyma.17G159400, Glyma.17G159600, Glyma.17G159700, Glyma.17G162000, Glyma.17G164800, Glyma.17G166800, Glyma.17G167800, Glyma.17G170000, Glyma.17G180500, Glyma.17G183800, Glyma.17G186100, Glyma.17G198200,
Glyma.17G206000, Glyma.17G207200, Glyma.17G208300, Glyma.17G209300, Glyma.17G209700, Glyma.17G210200, Glyma.17G215800, Glyma.17G217400, Glyma.17G219600, Glyma.17G221300, Glyma.17G223400, Glyma.17G223700, Glyma.17G224800, Glyma.17G231500, Glyma.17G235500, Glyma.17G242100, Glyma.17G243400, Glyma.17G255000, Glyma.17G262300, Glyma.18G001300, Glyma.18G006100, Glyma.18G007800, Glyma.18G008600, Glyma.18G014300, Glyma.18G015500,
Glyma.18G016800, Glyma.18G024200, Glyma.18G025300, Glyma.18G029100, Glyma.18G029200, Glyma.18G029500, Glyma.18G030000, Glyma.18G037000, Glyma.18G039200, Glyma.18G040200, Glyma.18G040900, Glyma.18G046800, Glyma.18G047400, Glyma.18G050400, Glyma.18G051800, Glyma.18G062900, Glyma.18G063000, Glyma.18G066100, Glyma.18G066500, Glyma.18G073900, Glyma.18G084200, Glyma.18G088400, Glyma.18G090000, Glyma.18G093200, Glyma.18G094700,
Glyma.18G096400, Glyma.18G096800, Glyma.18G098200, Glyma.18G098900, Glyma.18G106800, Glyma.18G112500, Glyma.18G117700, Glyma.18G121800, Glyma.18G123400, Glyma.18G131500, Glyma.18G133300, Glyma.18G134000, Glyma.18G137700, Glyma.18G138100, Glyma.18G138700, Glyma.18G140000, Glyma.18G146400, Glyma.18G156000, Glyma.18G159000, Glyma.18G169800, Glyma.18G182600, Glyma.18G202100, Glyma.18G207300, Glyma.18G208900, Glyma.18G210300,
Glyma.18G212400, Glyma.18G212600, Glyma.18G214200, Glyma.18G215000, Glyma.18G219400, Glyma.18G220100, Glyma.18G224400, Glyma.18G238400, Glyma.18G248600, Glyma.18G258800, Glyma.18G263000, Glyma.18G280700, Glyma.18G288200, Glyma.18G299600, Glyma.19G000500, Glyma.19G004000, Glyma.19G004200, Glyma.19G006700, Glyma.19G007900, Glyma.19G009300, Glyma.19G018000, Glyma.19G019100, Glyma.19G020500, Glyma.19G024600, Glyma.19G025700,
Glyma.19G042700, Glyma.19G043600, Glyma.19G046300, Glyma.19G049400, Glyma.19G057600, Glyma.19G059500, Glyma.19G060100, Glyma.19G060800, Glyma.19G067200, Glyma.19G069200, Glyma.19G071500, Glyma.19G087800, Glyma.19G088100, Glyma.19G089700, Glyma.19G091700, Glyma.19G092100, Glyma.19G093200, Glyma.19G095300, Glyma.19G095400, Glyma.19G100900, Glyma.19G106100, Glyma.19G108000, Glyma.19G109400, Glyma.19G110900, Glyma.19G119600,
Glyma.19G120100, Glyma.19G122700, Glyma.19G125900, Glyma.19G132200, Glyma.19G139000, Glyma.19G140400, Glyma.19G141500, Glyma.19G145400, Glyma.19G146300, Glyma.19G152500, Glyma.19G152800, Glyma.19G155400, Glyma.19G158800, Glyma.19G161200, Glyma.19G168100, Glyma.19G176300, Glyma.19G177800, Glyma.19G178300, Glyma.19G179300, Glyma.19G179500, Glyma.19G187300, Glyma.19G187400, Glyma.19G193200, Glyma.19G196100, Glyma.19G196200,
Glyma.19G198100, Glyma.19G199100, Glyma.19G203500, Glyma.19G211200, Glyma.19G213100, Glyma.19G223700, Glyma.19G228000, Glyma.19G232700, Glyma.19G234100, Glyma.19G247400, Glyma.19G248300, Glyma.19G250800, Glyma.19G257300, Glyma.19G263600, Glyma.20G014500, Glyma.20G016300, Glyma.20G018400, Glyma.20G019300, Glyma.20G020600, Glyma.20G020700, Glyma.20G032700, Glyma.20G039600, Glyma.20G043200, Glyma.20G044500, Glyma.20G054300,
Glyma.20G061000, Glyma.20G065400, Glyma.20G069000, Glyma.20G069700, Glyma.20G073500, Glyma.20G079700, Glyma.20G082000, Glyma.20G082800, Glyma.20G083500, Glyma.20G084300, Glyma.20G087500, Glyma.20G094700, Glyma.20G097300, Glyma.20G099800, Glyma.20G103700, Glyma.20G106000, Glyma.20G110800, Glyma.20G115100, Glyma.20G115200, Glyma.20G117200, Glyma.20G122100, Glyma.20G124700, Glyma.20G128400, Glyma.20G129300, Glyma.20G130500,
Glyma.20G135800, Glyma.20G151500, Glyma.20G154300, Glyma.20G155300, Glyma.20G158900, Glyma.20G165800, Glyma.20G177200, Glyma.20G177500, Glyma.20G186800, Glyma.20G188200, Glyma.20G189400, Glyma.20G189500, Glyma.20G190100, Glyma.20G193700, Glyma.20G193900, Glyma.20G194300, Glyma.20G199700, Glyma.20G200500, Glyma.20G203500, Glyma.20G203600, Glyma.20G212900, Glyma.20G221600, Glyma.20G223900, Glyma.20G225100, Glyma.20G230100,
Glyma.20G234300, Glyma.20G235300, Glyma.20G240700, Glyma.20G243000, Glyma.20G245300, Glyma.20G249700, Glyma.U003100, Glyma.U014900, Glyma.U015600, Glyma.U018600, Glyma.U020600, Glyma.U021400, Glyma.U026100, Glyma.U030600, Glyma.U033900, Glyma.U034200, Glyma.U038600, Glyma.U039600
